# Pyruvate metabolism - Oceanirhabdus sp. W0125-5
KEGG pathway ocw00620
Organism: Oceanirhabdus sp. W0125-5 (Prokaryotes > Bacteria > Clostridia > Oceanirhabdus)
Projected from a reference pathway through KEGG orthologs, so not all of it need apply to this organism.
Only part of this genome's gene assignments is listed here.
Class: Metabolism > Carbohydrate metabolism

Pyruvate oxidation, pyruvate => acetyl-CoA (module M00307, complete in this genome):
1) Pyruvate + Thiamin diphosphate => 2-(alpha-Hydroxyethyl)thiamine diphosphate. Reaction R00014.
2) 2-(alpha-Hydroxyethyl)thiamine diphosphate + Enzyme N6-(lipoyl)lysine => [Dihydrolipoyllysine-residue acetyltransferase] S-acetyldihydrolipoyllysine + Thiamin diphosphate. Reaction R03270.
3) [Dihydrolipoyllysine-residue acetyltransferase] S-acetyldihydrolipoyllysine <=> Acetyl-CoA + Enzyme N6-(dihydrolipoyl)lysine. Reaction R02569.
* Alternative to steps 1-3: Pyruvate => Acetyl-CoA. Pyruvate + CoA + NAD+ <=> Acetyl-CoA + CO2 + NADH + H+ (R00209, EC 1.2.1.104). Catalysed by dihydrolipoyl dehydrogenase: lpdA (OW730_22385). Alternatively: 2 Reduced ferredoxin + Acetyl-CoA + CO2 + 2 H+ <=> 2 Oxidized ferredoxin + Pyruvate + CoA (R01196, EC 1.2.7.1, 1.2.7.11). Catalysed by pyruvate ferredoxin oxidoreductase alpha subunit: OW730_13290; pyruvate ferredoxin oxidoreductase beta subunit: OW730_13295; pyruvate ferredoxin oxidoreductase delta subunit: OW730_13285; pyruvate ferredoxin oxidoreductase gamma subunit: OW730_13280; 2-oxoglutarate/2-oxoacid ferredoxin oxidoreductase subunit alpha: OW730_04660; 2-oxoglutarate/2-oxoacid ferredoxin oxidoreductase subunit beta: OW730_04665; pyruvate-ferredoxin/flavodoxin oxidoreductase: nifJ (OW730_17565). Alternatively: Pyruvate + CoA + Oxidized flavodoxin <=> Acetyl-CoA + CO2 + Reduced flavodoxin (R10866, EC 1.2.8.1). Catalysed by pyruvate-ferredoxin/flavodoxin oxidoreductase: nifJ.
4) Enzyme N6-(dihydrolipoyl)lysine <=> Enzyme N6-(lipoyl)lysine. Enzyme N6-(dihydrolipoyl)lysine + NAD+ <=> Enzyme N6-(lipoyl)lysine + NADH + H+ (R07618, EC 1.8.1.4). Catalysed by dihydrolipoyl dehydrogenase: lpdA.

Further reactions:
* Pyruvate <=> Phosphoenolpyruvate. ATP + Pyruvate + Orthophosphate <=> AMP + Phosphoenolpyruvate + Diphosphate (R00206, EC 2.7.9.1). Catalysed by pyruvate, orthophosphate dikinase: ppdK (OW730_19010).
* Acetyl-CoA <=> Acetyl phosphate. Acetyl-CoA + Orthophosphate <=> CoA + Acetyl phosphate (R00230, EC 2.3.1.8). Catalysed by phosphate acetyltransferase: pta (OW730_01025), pta (OW730_13940).
* Phosphoenolpyruvate => Pyruvate. ATP + Pyruvate <=> ADP + Phosphoenolpyruvate (R00200, EC 2.7.1.40). Catalysed by pyruvate kinase: pyk (OW730_11305).
* Acetyl-CoA + Formate <=> Pyruvate. Acetyl-CoA + Formate <=> CoA + Pyruvate (R00212, EC 2.3.1.54). Catalysed by formate C-acetyltransferase: pflB (OW730_00705), pflB (OW730_24055).
* Acetyl-CoA => Acetoacetyl-CoA. 2 Acetyl-CoA <=> CoA + Acetoacetyl-CoA (R00238, EC 2.3.1.9). Catalysed by acetyl-CoA C-acetyltransferase: OW730_06875, OW730_16110.
* Acetyl-CoA => Malonyl-CoA. ATP + Acetyl-CoA + HCO3- <=> ADP + Orthophosphate + Malonyl-CoA (R00742, EC 6.4.1.2). Catalysed by acetyl-CoA carboxylase, biotin carboxylase subunit: OW730_02455; acetyl-CoA carboxylase carboxyl transferase subunit beta: accD (OW730_02460); acetyl-CoA carboxylase biotin carboxyl carrier protein: accB (OW730_02445).
* Oxaloacetate <=> Phosphoenolpyruvate. ATP + Oxaloacetate <=> ADP + Phosphoenolpyruvate + CO2 (R00341, EC 4.1.1.49). Catalysed by phosphoenolpyruvate carboxykinase (ATP): pckA (OW730_08045).
* Phosphoenolpyruvate => Pyruvate. Nucleoside triphosphate + Pyruvate <=> NDP + Phosphoenolpyruvate (R02320, EC 2.7.1.40). Catalysed by pyruvate kinase: pyk.
* Oxaloacetate => Pyruvate. Oxaloacetate + 2 Sodium cation <=> Pyruvate + CO2 + 2 Sodium cation (R12212, EC 7.2.4.2). Catalysed by oxaloacetate decarboxylase (Na+ extruding) subunit alpha: OW730_25890; carboxybiotin decarboxylase: OW730_04050, OW730_25875.
* (S)-Malate <=> Fumarate. (S)-Malate <=> Fumarate + H2O (R01082, EC 4.2.1.2). Catalysed by fumarate hydratase subunit alpha: OW730_04545.
* Acetaldehyde <=> Acetyl-CoA. Acetaldehyde + CoA + NAD+ <=> Acetyl-CoA + NADH + H+ (R00228, EC 1.2.1.10). Catalysed by acetaldehyde dehydrogenase (acetylating): OW730_14510; acetaldehyde dehydrogenase / alcohol dehydrogenase: adhE (OW730_13645).
* Acetaldehyde <=> Acetate. Acetaldehyde + NAD+ + H2O <=> Acetate + NADH + H+ (R00710, EC 1.2.1.3). Catalysed by aldehyde dehydrogenase (NAD+): OW730_13320.
* Ethanol <=> Acetaldehyde. Ethanol + NAD+ <=> Acetaldehyde + NADH + H+ (R00754, EC 1.1.1.1). Catalysed by alcohol dehydrogenase: OW730_13775; acetaldehyde dehydrogenase / alcohol dehydrogenase: adhE; alcohol dehydrogenase: yiaY (OW730_10540).

Modules complete in this genome:
* Phosphate acetyltransferase-acetate kinase pathway, acetyl-CoA => acetate (M00579)
* Pyruvate oxidation, pyruvate => acetyl-CoA (M00307)
